Siroheme biosynthesis in Candidatus Accumulibacter adjunctus

Class: Porphyrin-containing compound metabolism. Proteins placed by automatic annotation (unreviewed entries).

Other members. Genes: cysG (AW08_01938, A0A011NT18)
